Phytohormone action > gibberellin > modification and degradation > gibberellin modification enzyme (ELA)
Asparagus officinalis, MapMan bin assignment (PLAZA 5.0)

Identifier: 11.6.3.1
Parent bin: Phytohormone action > gibberellin > modification and degradation

Genes assigned to this bin (4):
- evm.TU.AsparagusV1_07.709.V1.1
- evm.TU.AsparagusV1_07.757.V1.1
- evm.TU.AsparagusV1_07.760.V1.1
- evm.TU.AsparagusV1_08.3321.V1.1
